L-leucine degradation in Rhipidura dahli

Class: Amino-acid degradation. Proteins placed by automatic annotation (unreviewed entries).

Sub-pathway: (S)-3-hydroxy-3-methylglutaryl-CoA from 3-isovaleryl-CoA
Step 1 of 3: isovaleryl-CoA dehydrogenase (EC 1.3.8.4); short-chain acyl-CoA dehydrogenase (EC 1.3.8.1). Genes: Ivd (RHIDAH_R12395, A0A7K9WTM6)
  3-methylbutanoyl-CoA + oxidized [electron-transfer flavoprotein] + H(+) = 3-methylbut-2-enoyl-CoA + reduced [electron-transfer flavoprotein] [RHEA:12276]
  hexanoyl-CoA + oxidized [electron-transfer flavoprotein] + H(+) = (2E)-hexenoyl-CoA + reduced [electron-transfer flavoprotein] [RHEA:43464]
  butanoyl-CoA + oxidized [electron-transfer flavoprotein] + H(+) = (2E)-butenoyl-CoA + reduced [electron-transfer flavoprotein] [RHEA:24004]
  pentanoyl-CoA + oxidized [electron-transfer flavoprotein] + H(+) = (2E)-pentenoyl-CoA + reduced [electron-transfer flavoprotein] [RHEA:43456]
Step 2 of 3: methylcrotonoyl-CoA carboxylase (EC 6.4.1.4). Genes: RHIDAH_R08638 (A0A7K9WAD7), Mccc2 (RHIDAH_R05829, A0A7K9WLL9)
  3-methylbut-2-enoyl-CoA + hydrogencarbonate + ATP = 3-methyl-(2E)-glutaconyl-CoA + ADP + phosphate + H(+) [RHEA:13589]
